Regulation of CDH1 Function

Organism: Danio rerio
Source: Reactome R-DRE-9764561

Inferred computationally, by protein orthology, from the curated human pathway; names of forms and residue numbers follow that pathway's proteins.

Part of: Regulation of CDH1 Expression and Function
Child pathways:
- Degradation of CDH1

Evidence (PubMed): 21937720, 9700170

Steps, following the curated links (steps without a link are placed after those that make their inputs):

Reaction 1: CDH1 forms cis-clusters
Inputs: 5 Man,Man9GlucNAc2,p-3S-CDH1:CTNNB1,JUP:CTNNA1:CTNND1
Outputs: Homotypic CDH1 cis-cluster
Location: plasma membrane
Where:
  Man,Man9GlucNAc2,p-3S-CDH1:CTNNB1,JUP:CTNNA1:CTNND1 = any of Man,Man9GlucNAc2,p-3S-CDH1:JUP:CTNNA1:CTNND1, Man,Man9GlucNAc2,p-3S-CDH1:CTNNB1:CTNNA1:CTNND1
  Man,Man9GlucNAc2,p-3S-CDH1:JUP:CTNNA1:CTNND1 = complex of Man,Man9GlucNAc2,p-3S-CDH1:JUP:CTNNA1, Ghost homologue of CTNND1
  Man,Man9GlucNAc2,p-3S-CDH1:JUP:CTNNA1 = complex of Man,Man9GlucNAc2,p-3S-CDH1:JUP, CTNNA1
  Man,Man9GlucNAc2,p-3S-CDH1:JUP = complex of phospho-Man,Man9GlucNAc2,p-3S-CDH1 (cdh1), jupa
  phospho-Man,Man9GlucNAc2,p-3S-CDH1 (cdh1): with N4-(N-acetylamino)glucosyl-L-asparagine at 558, N4-(N-acetylamino)glucosyl-L-asparagine at 570, N4-(N-acetylamino)glucosyl-L-asparagine at 622, N4-(N-acetylamino)glucosyl-L-asparagine at 637, O-mannosyl-L-serine at 280, O-mannosyl-L-threonine at 285, O-mannosyl-L-threonine at 358, O-mannosyl-L-threonine at 470, O-mannosyl-L-threonine at 472, O-mannosyl-L-threonine at 509, O-mannosyl-L-threonine at 576, O-mannosyl-L-threonine at 578, O-mannosyl-L-threonine at 580, O-phospho-L-serine at 838, O-phospho-L-serine at 851, O-phospho-L-serine at 853
  Man,Man9GlucNAc2,p-3S-CDH1:CTNNB1:CTNNA1:CTNND1 = complex of Man,Man9GlucNAc2,p-3S-CDH1:CTNNB1:CTNNA1, Ghost homologue of CTNND1
  Man,Man9GlucNAc2,p-3S-CDH1:CTNNB1:CTNNA1 = complex of CTNNA1, Man,Man9GlucNAc2,p-3S-CDH1:CTNNB1
  Man,Man9GlucNAc2,p-3S-CDH1:CTNNB1 = complex of phospho-Man,Man9GlucNAc2,p-3S-CDH1 (cdh1), CTNNB1
  Homotypic CDH1 cis-cluster = complex of 5 Man,Man9GlucNAc2,p-3S-CDH1:CTNNB1,JUP:CTNNA1:CTNND1
Evidence (PubMed): 38045551, 9700170, 25600236
Next: step 2

Reaction 2: CDH1-associated CTNNA1 binds F-actin
Inputs: Homotypic CDH1 cis-cluster [plasma membrane] + 5 F-actin (all) [cytosol]
Outputs: Homotypic CDH1 cis-cluster:F-actin [plasma membrane]
Where:
  Homotypic CDH1 cis-cluster:F-actin = complex of Homotypic CDH1 cis-cluster, 5 F-actin (all)
Evidence (PubMed): 38045551, 38969637, 25600236, 9700171
Next: step 4, step 3

Reaction 3: CDH1-associated CTNNA1 binds VCL
Inputs: Homotypic CDH1 cis-cluster:F-actin [plasma membrane] + 5 vcla(1-1134) [cytosol]
Outputs: Homotypic CDH1 cis-cluster:F-actin:VCL [plasma membrane]
Where:
  Homotypic CDH1 cis-cluster:F-actin:VCL = complex of Homotypic CDH1 cis-cluster:F-actin, 5 vcla(1-1134)
Evidence (PubMed): 38045551, 38969637, 27992406, 9700171, 38377188
Next: step 4

Reaction 4: CDH1 forms homotypic trans-dimers
Inputs: trans-homotypic CDH1 cluster:F-actin:VCL [plasma membrane] + Homotypic CDH1 cis-cluster:F-actin:VCL [plasma membrane] + 120 Ca2+ [extracellular region]
Outputs: Homotypic CDH1 trans-dimer cluster [plasma membrane]
Where:
  trans-homotypic CDH1 cluster:F-actin:VCL = complex of 5 Man,Man9GlucNAc2,p-3S-CDH1:CTNNB1,JUP:CTNNA1:CTNND1, 5 vcla(1-1134), 5 F-actin (all)
  Homotypic CDH1 trans-dimer cluster = complex of 5 Homotypic CDH1 trans-dimer
  Homotypic CDH1 trans-dimer = complex of 2 Man,Man9GlucNAc2,p-3S-CDH1:CTNNB1,JUP:CTNNA1:CTNND1:F-actin:VCL, 24 Ca2+
  Man,Man9GlucNAc2,p-3S-CDH1:CTNNB1,JUP:CTNNA1:CTNND1:F-actin:VCL = complex of Man,Man9GlucNAc2,p-3S-CDH1:CTNNB1,JUP:CTNNA1:CTNND1, vcla(1-1134), F-actin (all)
Evidence (PubMed): 38045551, 9700170, 25600236, 8598933, 9201910

Reaction 5: CDH1:CTNNB1 complex binds CTNNA1
Inputs: 2 CTNNA1 [cytosol] + Man,Man9GlucNAc2,p-3S-CDH1:CTNNB1,JUP [plasma membrane]
Outputs: Man,Man9GlucNAc2,p-3S-CDH1:CTNNB1,JUP:CTNNA1 [plasma membrane]
Where:
  Man,Man9GlucNAc2,p-3S-CDH1:CTNNB1,JUP = any of Man,Man9GlucNAc2,p-3S-CDH1:CTNNB1, Man,Man9GlucNAc2,p-3S-CDH1:JUP
  Man,Man9GlucNAc2,p-3S-CDH1:CTNNB1,JUP:CTNNA1 = any of Man,Man9GlucNAc2,p-3S-CDH1:CTNNB1:CTNNA1, Man,Man9GlucNAc2,p-3S-CDH1:JUP:CTNNA1
Evidence (PubMed): 21937720, 9264463, 9700170, 2788574, 7706414, 11689440
Follows, from another pathway: CDH1 translocates to the plasma membrane (in Regulation of CDH1 posttranslational processing and trafficking to plasma membrane)

Participating genes (sub-pathways included) (45): A0A0N4SUD2, A8E7N8, E7F5B9, F1QIJ6, LOC100002706, adrm1, banp, cdh1, ctnna1, ctnnb1, dnm2b, jupa, mdm2, psma1, psma2a, psma2b, psma3, psma4, psma5, psma6a, psmb1, psmb13a, psmb2, psmb3, psmb5, psmb6, psmc1a, psmc2, psmc3, psmc4, psmc5, psmc6, psmd1, psmd11b, psmd12, psmd13, psmd14, psmd3, psmd6, psmd7, psmd8, rps27a, uba52, ubc, vcla